Organism: Aeromicrobium erythreum AR18, genome GCF_001509405.1 (Actinomycetota); 11 of 12 orthologous groups of one pathway present.

- ModA, ABC-type molybdate transport system, periplasmic component (COG0725): Aeryth_RS12760 (WP_067859336.1, 256 aa)
- ModB, ABC-type molybdate transport system, permease component (COG4149): Aeryth_RS12765 (WP_067861768.1, 270 aa)
- ModC, ABC-type molybdate transport system, ATPase component (COG4148): Aeryth_RS12755 (WP_067859333.1, 129 aa)
- MoaA, GTP 3',8-cyclase MoaA (COG2896; EC 4.1.99.22): Aeryth_RS09270 (WP_067857613.1, 328 aa)
- MoaC, Molybdenum cofactor biosynthesis enzyme MoaC (COG0315; EC 4.6.1.17): Aeryth_RS12410 (WP_067859165.1, 163 aa)
- MoaE, Molybdopterin synthase catalytic subunit MoaE (COG0314; EC 2.8.1.12): Aeryth_RS05950 (WP_067855909.1, 140 aa)
- MoaD, Molybdopterin synthase sulfur carrier subunit MoaD (COG1977; EC 2.8.1.12): Aeryth_RS02280 (WP_067854124.1, 92 aa), Aeryth_RS05525 (WP_067855703.1, 105 aa)
- MobA, Molybdopterin-guanine dinucleotide biosynthesis protein A (COG0746; EC 2.7.7.77): Aeryth_RS05755 (WP_067855810.1, 192 aa)
- ThiF, Molybdopterin biosynthesis adenylyltransferase (COG0476; EC 2.7.7.80): Aeryth_RS05880 (WP_067855869.1, 390 aa)
- MoeA, Molybdopterin Mo-transferase (COG0303; EC 2.10.1.1): Aeryth_RS12415 (WP_236749735.1, 415 aa)
- MoaB, Molybdopterin adenylyltransferase MoaB/MogA (COG0521; EC 2.7.7.75): Aeryth_RS12405 (WP_067859162.1, 175 aa)
Not found in this genome: MobB (COG1763)

Pathway or system: Molybdopterin biosynthesis.
